MapMan bin: RNA processing > pre-RNA splicing > spliceosome assembly and disassembly > assembly factor (GEMIN2)
Species: Glycine max
Database: MapMan bin assignment (MapMan store resource 533)
Identifier: 16.1.5.2
Parent bin: RNA processing > pre-RNA splicing > spliceosome assembly and disassembly

Genes assigned to this bin (2):
- LOC100790542 (gem-associated protein 2)
- LOC100809164 (gem-associated protein 2)
